Pathway: Long-term potentiation - Equus asinus (ass)
KEGG pathway eai04720
Organism: Equus asinus (ass) (Eukaryotes > Animals > Mammals > Perissodactyla)
Derived from the reference map by orthology, which does not show that the pathway is active here.
Class: Organismal Systems > Nervous system

Interactions and regulation (reference wiring, genes placed by orthology)
* Key: -> activation, -| inhibition, => induced expression, =| repressed expression, --- binding, -+- dissociation, ..> indirect effect, -/- lost interaction, ... state change.
* L-Glutamate -> GRIA1/GRIA2; GRIN1 group (GRIN1, GRIN2A, GRIN2B, GRIN2C, GRIN2D); GRM1/GRM5
* GRIA1/GRIA2 ..> GRIN1 group
* GRIN1 group is linked to CALM1 group (CALM1, CALM2, CALML5, CALML3, CALM3, CALML6, CALML4) via Calcium cation
* CALM1 group is linked to CACNA1C and ITPR1/ITPR2/ITPR3 via Calcium cation
* CALM1 group -> PPP3CA group (PPP3CA, PPP3CB, PPP3CC, PPP3R1, PPP3R2); ADCY1/ADCY8; CAMK2B group (CAMK2B, CAMK2A, CAMK2D, CAMK2G); HRAS group (HRAS, KRAS, NRAS, 106829397 [KRAS]); CAMK4
* ADCY1/ADCY8 is linked to PRKACB/PRKACA and RAPGEF3 via 3',5'-Cyclic AMP
* RAPGEF3 -> RAP1A/RAP1B
* RAP1A/RAP1B -> BRAF group (BRAF, RAF1, ARAF, 106830991 [RAF1])
* BRAF group -> MAP2K1/MAP2K2
* MAP2K1/MAP2K2 -> MAPK3/MAPK1
* MAPK3/MAPK1 -> RPS6KA6 group (RPS6KA6, RPS6KA3, RPS6KA1, RPS6KA2)
* RPS6KA6 group -> ATF4 (phosphorylation)
* PRKACB/PRKACA -> RAP1A/RAP1B; MAPK3/MAPK1
* PRKACB/PRKACA -> GRIA1/GRIA2; PPP1R1A (phosphorylation)
* PPP1R1A -| PPP1CA/PPP1CB/PPP1CC
* PPP1CA/PPP1CB/PPP1CC -| CAMK2B group
* CAMK2B group -> GRM1/GRM5
* CAMK2B group -> GRIA1/GRIA2 (phosphorylation)
* CAMK2B group ..> MAPK3/MAPK1
* GRM1/GRM5 -> GNAQ
* GNAQ -> PLCB4 group (PLCB4, PLCB1, PLCB3, PLCB2)
* PLCB4 group is linked to PRKCA/PRKCB/PRKCG via Diacylglycerol
* PLCB4 group is linked to ITPR1/ITPR2/ITPR3 via D-myo-Inositol 1,4,5-trisphosphate
* PRKCA/PRKCB/PRKCG ..> GRIN1 group
* PPP3CA group -| PPP1R1A
* HRAS group -> BRAF group
* CAMK4 -> CREBBP/EP300 (phosphorylation)
* CREBBP/EP300 --- ATF4

Genes
* CALM1 (106825365): calmodulin-1 [K02183]
* CALM2 (106826025): calmodulin-2 [K02183]
* CALML5 (106833785): calmodulin-like protein 5 [K02183]
* CALML3 (106833786): calmodulin-like protein 3 [K02183]
* CALM3 (106845168): calmodulin-3 [K02183]
* CALML6 (106845190): LOW QUALITY PROTEIN: calmodulin-like protein 6 [K02183]
* CALML4 (106847177): calmodulin-like protein 4 isoform X2 [K02183]
* PRKCA (106835567): protein kinase C alpha type isoform X1 [K02677; EC 2.7.11.13]
* HRAS (106824973): GTPase HRas isoform X1 [K02833]
* PRKACB (106824036): cAMP-dependent protein kinase catalytic subunit beta isoform X1 [K04345; EC 2.7.11.11]
* PRKACA (106844316): cAMP-dependent protein kinase catalytic subunit alpha isoform X1 [K04345; EC 2.7.11.11]
* PPP3CA (106834431): LOW QUALITY PROTEIN: serine/threonine-protein phosphatase 2B catalytic subunit alpha isoform [K04348; EC 3.1.3.16]
* PPP3CB (106842388): serine/threonine-protein phosphatase 2B catalytic subunit beta isoform isoform X3 [K04348; EC 3.1.3.16]
* PPP3CC (106847712): serine/threonine-protein phosphatase 2B catalytic subunit gamma isoform isoform X4 [K04348; EC 3.1.3.16]
* RAP1A (106828599): ras-related protein Rap-1A isoform X1 [K04353]
* BRAF (106842618): serine/threonine-protein kinase B-raf isoform X8 [K04365; EC 2.7.11.1]
* RAF1 (106829345): RAF proto-oncogene serine/threonine-protein kinase isoform X1 [K04366; EC 2.7.11.1]
* 106830991: LOW QUALITY PROTEIN: RAF proto-oncogene serine/threonine-protein kinase-like [K04366; EC 2.7.11.1]
* MAP2K1 (106840602): dual specificity mitogen-activated protein kinase kinase 1 isoform X1 [K04368; EC 2.7.12.2]
* MAP2K2 (106832322): dual specificity mitogen-activated protein kinase kinase 2 [K04369; EC 2.7.12.2]
* MAPK3 (106845632): mitogen-activated protein kinase 3 [K04371; EC 2.7.11.24]
* MAPK1 (106848262): mitogen-activated protein kinase 1 [K04371; EC 2.7.11.24]
* RPS6KA6 (106834323): ribosomal protein S6 kinase alpha-6 [K04373; EC 2.7.11.1]
* RPS6KA3 (106835507): ribosomal protein S6 kinase alpha-3 isoform X3 [K04373; EC 2.7.11.1]
* RPS6KA1 (106839915): ribosomal protein S6 kinase alpha-1 isoform X1 [K04373; EC 2.7.11.1]
* RPS6KA2 (106842063): ribosomal protein S6 kinase alpha-2 isoform X1 [K04373; EC 2.7.11.1]
* ATF4 (106842437): cyclic AMP-dependent transcription factor ATF-4 [K04374]
* CREBBP (106826020): CREB-binding protein isoform X2 [K04498; EC 2.3.1.48]
* EP300 (106842456): histone acetyltransferase p300 isoform X1 [K04498; EC 2.3.1.48]
* CAMK2B (106822866): calcium/calmodulin-dependent protein kinase type II subunit beta isoform X1 [K04515; EC 2.7.11.17]
* CAMK2A (106838495): calcium/calmodulin-dependent protein kinase type II subunit alpha isoform X1 [K04515; EC 2.7.11.17]
* CAMK2D (106843233): calcium/calmodulin-dependent protein kinase type II subunit delta isoform X1 [K04515; EC 2.7.11.17]
* CAMK2G (106843543): calcium/calmodulin-dependent protein kinase type II subunit gamma isoform X1 [K04515; EC 2.7.11.17]
* GRM1 (106837226): metabotropic glutamate receptor 1 isoform X1 [K04603]
* GRM5 (106848216): metabotropic glutamate receptor 5 isoform X1 [K04604]
* GNAQ (106825688): guanine nucleotide-binding protein G(q) subunit alpha [K04634]
* CACNA1C (106839455): voltage-dependent L-type calcium channel subunit alpha-1C isoform X1 [K04850]
* ITPR1 (106848450): inositol 1,4,5-trisphosphate receptor type 1 isoform X1 [K04958]
* ITPR2 (106834887): inositol 1,4,5-trisphosphate receptor type 2 [K04959]
* ITPR3 (106834634): inositol 1,4,5-trisphosphate receptor type 3 isoform X1 [K04960]
* GRIA1 (106834911): glutamate receptor 1 isoform X1 [K05197]
* GRIA2 (106833065): LOW QUALITY PROTEIN: glutamate receptor 2 [K05198]
* GRIN1 (106822778): glutamate receptor ionotropic, NMDA 1 [K05208]
* GRIN2A (106836764): glutamate receptor ionotropic, NMDA 2A [K05209]
* GRIN2B (106826757): glutamate receptor ionotropic, NMDA 2B isoform X1 [K05210]
* GRIN2C (106830197): glutamate receptor ionotropic, NMDA 2C isoform X1 [K05211]
* GRIN2D (106838305): LOW QUALITY PROTEIN: glutamate receptor ionotropic, NMDA 2D [K05212]
* PLCB4 (106823182): 1-phosphatidylinositol 4,5-bisphosphate phosphodiesterase beta-4 [K05858; EC 3.1.4.11]
* PLCB1 (106823191): 1-phosphatidylinositol 4,5-bisphosphate phosphodiesterase beta-1 isoform X1 [K05858; EC 3.1.4.11]
* PLCB3 (106833627): LOW QUALITY PROTEIN: 1-phosphatidylinositol 4,5-bisphosphate phosphodiesterase beta-3 [K05858; EC 3.1.4.11]
* PLCB2 (106835172): 1-phosphatidylinositol 4,5-bisphosphate phosphodiesterase beta-2 isoform X1 [K05858; EC 3.1.4.11]
* CAMK4 (106832342): calcium/calmodulin-dependent protein kinase type IV isoform X1 [K05869; EC 2.7.11.17]
* PPP3R1 (106828340): calcineurin subunit B type 1 isoform X1 [K06268]
* PPP3R2 (106831788): calcineurin subunit B type 2 [K06268]
* PPP1CA (106833503): serine/threonine-protein phosphatase PP1-alpha catalytic subunit [K06269; EC 3.1.3.16]
* PPP1CB (106837075): serine/threonine-protein phosphatase PP1-beta catalytic subunit isoform X1 [K06269; EC 3.1.3.16]
* PPP1CC (106842216): serine/threonine-protein phosphatase PP1-gamma catalytic subunit [K06269; EC 3.1.3.16]
* KRAS (106825548): GTPase KRas isoform X2 [K07827]
* 106829397: GTPase KRas [K07827]
* NRAS (106835678): GTPase NRas [K07828]
* RAP1B (106843586): ras-related protein Rap-1b [K07836]
* RAPGEF3 (106836844): rap guanine nucleotide exchange factor 3 isoform X3 [K08014]
* ADCY1 (106822932): adenylate cyclase type 1 isoform X1 [K08041; EC 4.6.1.1]
* ADCY8 (106824833): adenylate cyclase type 8 isoform X1 [K08048; EC 4.6.1.1]
* PPP1R1A (106828339): protein phosphatase 1 regulatory subunit 1A [K08050]
* ARAF (106847984): serine/threonine-protein kinase A-Raf isoform X1 [K08845; EC 2.7.11.1]
* PRKCB (106823831): protein kinase C beta type isoform X1 [K19662; EC 2.7.11.13]
* PRKCG (106840859): protein kinase C gamma type [K19663; EC 2.7.11.13]
